Response to cold temperature

Organism: Brachypodium distachyon
Source: Plant Reactome R-BDI-8879007; GO: response to cold (GO:0009409)

Inferred computationally, by protein orthology, from the curated rice pathway; names of forms and residue numbers follow that pathway's proteins.

Part of: Responses to stimuli: abiotic stimuli and stresses

Steps (the source gives no order; links and order are inferred where one step's product is used by another):

1. expression of ICE1 homolog
Outputs: LOC100827768
Takes place in: nucleoplasm
Next: step 5, step 3, step 2

2. ubiquitinylation of ICE1 mediated by HOS1 homolog
LOC100827768 -> LOC100827768
Takes place in: nucleoplasm
Enzyme or catalyst: LOC100836812, ubiquitin protein ligase activity
Next: step 5, step 3

3. expression of MYB15 homolog
Outputs: Homologues of MYB15 homolog
Takes place in: nucleoplasm
Negative regulators: LOC100827768
Where:
  Homologues of MYB15 homolog = any of LOC100837713, LOC100838021
Next: step 5

4. expression of ZAT12 homolog
Outputs: LOC100822222
Takes place in: nucleoplasm
Next: step 5

5. expression of CBF1 homolog
Outputs: CBF1 homolog
Takes place in: nucleoplasm
Positive regulators: LOC100827768
Negative regulators: Homologues of MYB15 homolog | LOC100822222
Where:
  CBF1 homolog = any of Homologues of DREB1C, DREB1G (LOC100845084)
  Homologues of DREB1C = any of LOC100842630, LOC100846470
Next: step 8, step 6

6. expression of RAP2-1 homolog
Outputs: LOC100845753
Takes place in: nucleoplasm
Positive regulators: CBF1 homolog

7. expression of LOS2 homolog
Outputs: LOS2 homolog
Takes place in: nucleoplasm
Where:
  LOS2 homolog = any of LOS2 homolog (LOC100837902), LOC100834645
Next: step 8

8. expression of ZAT10 homolog
Outputs: Homologues of ZAT10 homolog
Takes place in: nucleoplasm
Negative regulators: CBF1 homolog | LOS2 homolog
Where:
  Homologues of ZAT10 homolog = any of LOC100827022, LOC100826089

9. expression of CTB1
Outputs: LOC100845757
Takes place in: nucleoplasm

10. expression of HVA1 homolog
Outputs: Homologues of HVA1 homolog
Takes place in: vacuolar lumen
Where:
  Homologues of HVA1 homolog = any of HVA1 homolog (LOC106866238), HVA1 homolog (LOC100822744), HVA1 homolog (LOC100829895)

11. expression of FR6
Outputs: LOC100836267
Takes place in: nucleoplasm

Participating genes (18): LOC100822222, LOC100822744, LOC100826089, LOC100827022, LOC100827768, LOC100829895, LOC100834645, LOC100836267, LOC100836812, LOC100837713, LOC100837902, LOC100838021, LOC100842630, LOC100845084, LOC100845753, LOC100845757, LOC100846470, LOC106866238